Photosynthesis > photophosphorylation > photosystem II > PS-II complex > oxygen-evolving center (OEC) extrinsic components > component OEC16/PsbQ
Setaria italica, MapMan bin assignment (PLAZA 5.0)

Identifier: 1.1.1.2.2.3
Parent bin: Photosynthesis > photophosphorylation > photosystem II > PS-II complex > oxygen-evolving center (OEC) extrinsic components

Genes assigned to this bin (1):
- Seita.2G343000
